Organism: Paraglaciecola hydrolytica. Proteins placed by automatic annotation (unreviewed entries).

Member: glycine hydroxymethyltransferase (EC 2.1.2.1). Genes: glyA (AX660_21430, A0A148KLV5)
  (6R)-5,10-methylene-5,6,7,8-tetrahydrofolate + glycine + H2O = (6S)-5,6,7,8-tetrahydrofolate + L-serine [RHEA:15481]
Member: methylenetetrahydrofolate reductase (NADH) (EC 1.5.1.54); methylenetetrahydrofolate reductase [NAD(P)H] (EC 1.5.1.20). Genes: metF (AX660_14140, A0A136A2B7)
  (6S)-5-methyl-5,6,7,8-tetrahydrofolate + NAD(+) = (6R)-5,10-methylene-5,6,7,8-tetrahydrofolate + NADH + H(+) [RHEA:19821]
Member: methylenetetrahydrofolate dehydrogenase (NADP(+)) (EC 1.5.1.5); methenyltetrahydrofolate cyclohydrolase (EC 3.5.4.9). Genes: folD (AX660_16655, A0A136A0E9)
  (6R)-5,10-methylene-5,6,7,8-tetrahydrofolate + NADP(+) = (6R)-5,10-methenyltetrahydrofolate + NADPH [RHEA:22812]
  (6R)-5,10-methenyltetrahydrofolate + H2O = (6R)-10-formyltetrahydrofolate + H(+) [RHEA:23700]

Pathway: tetrahydrofolate interconversion (one-carbon metabolism) in Paraglaciecola hydrolytica.
